A KEGG organism pathway
Organism: Oceanisphaera profunda (Prokaryotes > Bacteria > other Gammaproteobacteria > Oceanisphaera)
The steps and any description are KEGG's general ones. This genome's genes are matched to them by orthology.

Interactions and regulation (reference wiring, genes placed by orthology):
* CBP31_03835 [iscS] activates CBP31_06740 [TST]/CBP31_08250 [TST].
* CBP31_03835 [iscS] activates CBP31_03970 [tusA]/CBP31_07125 [tusA].
* CBP31_03970 [tusA]/CBP31_07125 [tusA] activates CBP31_05500 [tusD].
* CBP31_05500 [tusD] activates CBP31_05495 [tusC] and CBP31_01320 [tusE].
* CBP31_01320 [tusE] activates CBP31_03605 [mnmA] by binding.
* CBP31_13885 [moaD] binds CBP31_06970 [moeB].
* CBP31_13885 [moaD] activates CBP31_13890 [MOCS2B].
* CBP31_03835 [iscS] activates CBP31_06970 [moeB].
* CBP31_05490 [tusB] activates CBP31_05495 [tusC].

Genes:
* CBP31_03835: IscS subfamily cysteine desulfurase [K04487; EC 2.8.1.7]
* CBP31_06740: sulfurtransferase [K01011; EC 2.8.1.1, 2.8.1.2]
* CBP31_08250: hypothetical protein [K01011; EC 2.8.1.1, 2.8.1.2]
* CBP31_03970: SirA family protein [K04085; EC 2.8.1.-]
* CBP31_07125: sulfurtransferase TusA [K04085; EC 2.8.1.-]
* CBP31_05490: sulfurtransferase TusB [K07237]
* CBP31_05495: sulfurtransferase TusC [K07236]
* CBP31_05500: sulfurtransferase TusD [K07235; EC 2.8.1.-]
* [EC:2.8.1.-]
* CBP31_01320: sulfurtransferase TusE [K11179; EC 2.8.1.-]
* CBP31_03605: tRNA 2-thiouridine(34) synthase MnmA [K00566; EC 2.8.1.13]
* CBP31_13890: molybdopterin synthase catalytic subunit [K03635; EC 2.8.1.12]
* CBP31_13870: GTP 3',8-cyclase MoaA [K03639; EC 4.1.99.22]
* CBP31_13885: molybdopterin synthase sulfur carrier subunit [K03636]
* CBP31_06970: molybdopterin-synthase adenylyltransferase MoeB [K21029; EC 2.7.7.80]
* CBP31_13880: cyclic pyranopterin monophosphate synthase MoaC [K03637; EC 4.6.1.17]
* CBP31_13875: molybdenum cofactor biosynthesis protein
* CBP31_06965: sulfur carrier protein ThiS [K03154]

This pathway is Sulfur relay system - Oceanisphaera profunda.
KEGG pathway opf04122
Class: Genetic Information Processing > Folding, sorting and degradation

Ubiquitin and ubiquitin-like proteins (Ubls) are signalling messengers that control many cellular functions, such as cell proliferation, apoptosis, and DNA repair. It is suggested that Ub-protein modification evolved from prokaryotic sulfurtransfer systems. Molybdenum cofactor (Moco) and thiamin are sulfur-containing cofactors whose biosynthesis includes a key sulfur transfer step that uses unique sulfur carrier proteins, MoaD and ThiS. Ubiquitin, MoaD, and ThiS are all structurally related proteins whose C-termini are activated through adenylation by homologous E1-like enzymes. s2T biosynthesis may share similar chemistry with Moco and thiamin synthesis. In Saccharomyces cerevisiae, Urm1 and Uba4 function as part of a ubl protein conjugation system, though they have sequence homology to bacterial sulfur-transfer enzymes and the ability to function in sulfur transfer.
